# OR10AC1
Organism: Homo sapiens
Evidence: text mining, prediction, high-throughput screens or automatic expansion of pathway diagrams; not curated as such by hand
Identifier: Q8NH08
Protein name: Olfactory receptor 10AC1

Text-mined or predicted regulation:
Transcription factors without a cited paper, each regulates transcription of OR10AC1: EGR1, FOS, STAT1 [PAZAR, DoRothEA confidence D]

Intercellular roles and location: cell surface, plasma membrane, receptor, transmembrane